MapMan bin: Secondary metabolism > phenolics > flavonoid biosynthesis > dihydroflavonols > flavonoid 3'-hydroxylase
Species: Sequoiadendron giganteum
Database: MapMan bin assignment (PLAZA 5.0)
Identifier: 9.2.2.5.1
Parent bin: Secondary metabolism > phenolics > flavonoid biosynthesis > dihydroflavonols

Genes assigned to this bin (2):
- SEGI_29322
- SEGI_39992
